Organism: Homo sapiens
Source: HumanCyc (gene list; steps from MetaCyc)
The source copy stores no step order; order and directions below are inferred from shared metabolites.

Steps:
1. a [glycerolipid]-arachidonate + H2O => arachidonate + a glycerolipid + H+ (EC 3.1.1.4)
2. arachidonate + dioxygen => (6E,8Z,11Z,14Z)-(5s)-5-hydroperoxycosa-6,8,11,14-tetraenoate (EC 1.13.11.34)
   enzyme: arachidonate 5-lipoxygenase, encoded by ALOX5
3. (6E,8Z,11Z,14Z)-(5s)-5-hydroperoxycosa-6,8,11,14-tetraenoate => leukotriene A4 + H2O (EC 1.13.11.34)
   enzyme: arachidonate 5-lipoxygenase, encoded by ALOX5
4. leukotriene A4 + glutathione => leukotriene-C4 (EC 4.4.1.20)
   enzyme: leukotriene C4 synthase, encoded by LTC4S; located in membrane
5. leukotriene-C4 + H2O => leukotriene-D4 + L-glutamate (EC 3.4.19.14)
6. leukotriene-D4 + H2O => glycine + leukotriene-E4 (EC 3.4.13.19)
   enzyme: LTE4 dipeptidase, encoded by DPEP1
   enzyme: LTD4 dipeptidase 2, encoded by DPEP2
7. leukotriene-E4 => 11-trans leukotriene E4
8. arachidonate + 2 dioxygen + a reduced two electron carrier => prostaglandin-H2 + H2O + an oxidized electron carrier (EC 1.14.99.1)
   enzyme: prostaglandin G/H synthase, encoded by PTGS1; located in membrane
   enzyme: prostaglandin G/H synthase, encoded by PTGS2; located in membrane, cytoplasm
   follows step 1
9. prostaglandin-H2 + a reduced thioredoxin => prostaglandin F2α + an oxidized thioredoxin (EC 1.11.1.20)
10. prostaglandin F2α + NAD+ => 15-dehydro-prostaglandin F2alpha + NADH + H+ (EC 1.1.1.141)
11. 15-dehydro-prostaglandin F2alpha + NADPH + H+ => 15-dehydro-13,14-dihydro-prostaglandin F2alpha + NADP+ (EC 1.3.1.48)
12. prostaglandin-H2 <=> prostaglandin D2 (EC 5.3.99.2)
   enzyme: prostaglandin-H2 D-isomerase, encoded by PTGDS; located in membrane
   enzyme: prostaglandin D synthase, encoded by HPGDS; located in cytoplasm
   follows step 8
13. prostaglandin D2 + NADPH + H+ => 11-epi-prostaglandin F2alpha + NADP+
14. 11-epi-prostaglandin F2alpha => 15-dehydro-13,14-dihydro-prostaglandin F2alpha
15. 15-dehydro-13,14-dihydro-prostaglandin F2alpha + a reduced two electron carrier => 13,14-dihydro-prostaglandin F2alpha + an oxidized electron carrier
   follows step 11
16. prostaglandin D2 => prostaglandin J2 + H2O
   follows step 12
17. prostaglandin J2 => delta12,14-prostaglandin J2
18. delta12,14-prostaglandin J2 => 15-deoxy-delta12,14-prostaglandin J2 + H2O
19. prostaglandin-H2 => prostaglandin E2 (EC 5.3.99.3)
   enzyme: prostaglandin E synthase, encoded by PTGES; located in membrane
   enzyme: prostaglandin E synthase, encoded by PTGES2, PTGES3
   follows step 8
20. prostaglandin E2 + NAD+ <=> H+ + NADH + 15-dehydro-prostaglandin E2 (EC 1.1.1.141)
21. (5Z)-(15S)-11-α-hydroxy-9,15-dioxoprostanoate + NAD(P)+ <=> 15-dehydro-prostaglandin E2 + NAD(P)H + H+ (EC 1.3.1.48)
22. (5Z)-(15S)-11-α-hydroxy-9,15-dioxoprostanoate => bicyclo prostaglandin E2 + H2O
23. leukotriene-D4 => 11-trans-leukotriene D4
   follows step 5
24. H2O + leukotriene A4 => leukotriene B4 (EC 3.3.2.6)
   enzyme: leukotriene A-4 hydrolase, encoded by LTA4H
   follows step 3
25. leukotriene B4 + dioxygen + a reduced [NADPH-hemoprotein reductase] => (6Z,8E,10E,14Z)-(5S,12R)-5,12,20-Trihydroxyicosa-6,8,10,14- tetraenoate + an oxidized [NADPH-hemoprotein reductase] + H2O (EC 1.14.14.94)
   enzyme: leukotriene B4 ω-hydroxylase, encoded by CYP4F2
26. (6Z,8E,10E,14Z)-(5S,12R)-5,12,20-Trihydroxyicosa-6,8,10,14- tetraenoate + 2 dioxygen + 2 reduced [NADPH-hemoprotein reductase] => 20-carboxy-leukotriene B4 + 2 oxidized [NADPH-hemoprotein reductase] + 3 H2O + H+ (EC 1.14.14.94)
27. prostaglandin-H2 => (5z,13e)-(15s)-6,9-α-epoxy-11-α,15-dihydroxyprosta-5,13-dienoate (EC 5.3.99.4)
   enzyme: prostacyclin synthase, encoded by PTGIS; located in membrane, endoplasmic reticulum
   follows step 8
28. (5z,13e)-(15s)-6,9-α-epoxy-11-α,15-dihydroxyprosta-5,13-dienoate + H2O => 6-oxoprostaglandin F1alpha
29. 6-oxoprostaglandin F1alpha + NADP+ => 6-oxo-prostaglandin E1 + NADPH + H+
30. prostaglandin E2 => prostaglandin A2 + H2O
   follows step 19
31. prostaglandin A2 => prostaglandin B2
32. arachidonate + dioxygen => (15R)-HPETE (EC 1.13.11.-)
   follows step 1
33. (15R)-HPETE + 2 glutathione => (15R)-hydroxyicosapentaenoate + glutathione disulfide + H2O (EC 1.11.1.12)
34. (15R)-hydroxyicosapentaenoate + dioxygen => 15 epi-lipoxin A4
35. prostaglandin D2 => 2,3-dinor-11-epi-prostaglandin F2alpha
   follows step 12
36. prostaglandin D2 => 15-dehydro-13,14-dihydro-prostaglandin D2
   follows step 12
37. prostaglandin F2α => 2,3,4,5-tetranor-prostaglandin FM
   follows step 9
38. prostaglandin D2 + NADP+ => prostaglandin K2 + NADPH + H+
   follows step 12
39. prostaglandin E2 + NADP+ => prostaglandin K2 + NADPH + H+
   follows step 19
40. prostaglandin E2 => 11-epi-prostaglandin E2
   follows step 19
41. prostaglandin E2 + dioxygen + a reduced [NADPH-hemoprotein reductase] => 20-hydroxyprostaglandin E2 + H2O + an oxidized [NADPH-hemoprotein reductase] (EC 1.14.14.-)
   follows step 19
42. prostaglandin E2 => tetranor-PGEM
   follows step 19
43. prostaglandin-H2 => thromboxane A2 (EC 5.3.99.5)
   enzyme: thromboxane-A synthase, encoded by TBXAS1; located in membrane
   follows step 8
44. thromboxane A2 + H2O => thromboxane B2
45. arachidonate + dioxygen => (5Z,8Z,11Z,13E)-(15S)-15-hydroperoxyicosa-5,8,11,13-tetraenoate (EC 1.13.11.33)
   enzyme: 15S-HETE synthase, encoded by ALOX15; located in plasma membrane (sensu Animalia)
   follows step 1
46. H2O + arachidonate => H+ + 15S-HETE
   enzyme: 15S-HETE synthase, encoded by ALOX15; located in plasma membrane; evidence: experimental, PMID 8376607. Note: Mammalian lipoxygenases oxidize fatty acids esterified to cellular membranes. Specifically, they catalyze the insertion of molecular oxygen into arachidonate at carbons 5,12 or 15 and have been designated arachidonate 5-lipoxygenase, arachidonate 12-lipoxygenase and arachidonate 15-lipoxygenase respectively. These enzymes also catalyze the formation of epoxide intermediates which make di- and tri-hydroxy acids such as leukotrienes and lipoxins. Human arachidonate15-lipoxygenase was first purified to homogeneity from eosinophils [PMID 3356688]. Arachidonate 15-lipoxygenase activity is found in many cell types. The biological functions of its metabolites include bronchoconstriction, airways mucus release, leukocyte chemotaxis and inhibition of NK cell activity [PMID 1662607]. It is involved in the modification of LDLs and may contribute to the development of atherosclerosis. It is induced in monocytes by IL-4 and IL-13 [PMID 9224951][PMID 9700053]. The primary structure of the enzyme has 61% sequence homology with human arachidonate 5-lipoxygenase. Both share a cluster of 5 histidine residues which can serve as ligands for enzymatically active iron [PMID 3202857]. Two isoforms of the enzyme arising from posttranslational modification, have been purified from human leukocytes [PMID 1662607].
47. NAD(P)H + 15-oxo-5,8,11-cis-13-trans-icosatetraenoate + H+ <=> NAD(P)+ + (15S)-hydroxyarachidonate (EC 1.1.1.232)
48. (15S)-hydroxyarachidonate + dioxygen => lipoxin A4 (EC 1.13.11.33)
   follows step 46
49. (15S)-hydroxyarachidonate + dioxygen + a reduced two electron carrier => 8,15-diHETE + an oxidized electron carrier + H2O
   follows step 46, 47
50. arachidonate + dioxygen => (5Z,8Z,10E,14Z)-(12S)-12-hydroperoxyicosa-5,8,10,14-tetraenoate (EC 1.13.11.31)
   enzyme: arachidonate 12-lipoxygenase, encoded by ALOX12
   follows step 1
51. (5Z,8Z,10E,14Z)-(12S)-12-hydroperoxyicosa-5,8,10,14-tetraenoate + 2 glutathione => (12S)-hydroxyarachidonate + H2O + glutathione disulfide (EC 1.11.1.12)
52. (12S)-hydroxyarachidonate + NADP+ => 12-KETE + NADPH + H+ (EC 1.1.1.-)
53. (6E,8Z,11Z,14Z)-(5s)-5-hydroperoxycosa-6,8,11,14-tetraenoate + 2 glutathione => (5S)-hydroxyarachidonate + H2O + glutathione disulfide (EC 1.11.1.12)
   follows step 2
54. (5S)-hydroxyarachidonate + dioxygen + a reduced two electron carrier => 5(S),15(S)-diHETE + an oxidized electron carrier + H2O
55. (5S)-hydroxyarachidonate + NADP+ => 5-oxo-ETE + NADPH + H+ (EC 1.1.1.M76)
   follows step 53
56. leukotriene A4 + H2O => 6-trans-leukotriene B4
   follows step 3
57. prostaglandin-H2 => 12S-HHTrE + malondialdehyde (EC 5.3.99.5)
   follows step 8
58. arachidonate + dioxygen + a reduced [NADPH-hemoprotein reductase] => 5,6-epoxyarachidonate + H2O + an oxidized [NADPH-hemoprotein reductase] (EC 1.14.14.M19)
   enzyme: arachidonate 5,6 epoxidase, encoded by CYP2J2
   follows step 1
59. 5,6-epoxyarachidonate + H2O => 5,6-DiHETrE (EC 3.3.2.10)
60. arachidonate + dioxygen + a reduced [NADPH-hemoprotein reductase] => 8,9-epoxyarachidonate + H2O + an oxidized [NADPH-hemoprotein reductase] (EC 1.14.14.M19)
   enzyme: arachidonate 8,9 epoxidase, encoded by CYP2J2
   follows step 1
61. 8,9-epoxyarachidonate + H2O => 8,9-DiHETrE (EC 3.3.2.10)
62. arachidonate + dioxygen + a reduced [NADPH-hemoprotein reductase] => 11,12-epoxyarachidonate + H2O + an oxidized [NADPH-hemoprotein reductase] (EC 1.14.14.M19)
   enzyme: arachidonate 11,12 epoxidase, encoded by CYP2J2
   follows step 1
63. 11,12-epoxyarachidonate + H2O => 11,12-DiHETrE (EC 3.3.2.10)
64. arachidonate + dioxygen + a reduced [NADPH-hemoprotein reductase] => 14,15-epoxyarachidonate + H2O + an oxidized [NADPH-hemoprotein reductase] (EC 1.14.14.M19)
   enzyme: arachidonate 14,15 epoxidase, encoded by CYP2J2
   follows step 1
65. 14,15-epoxyarachidonate + H2O => 14,15-DiHETrE (EC 3.3.2.10)
66. (5Z,8Z,11Z,13E)-(15S)-15-hydroperoxyicosa-5,8,11,13-tetraenoate + L-cysteine + H+ => eoxin E4 + H2O
   follows step 45
67. (5Z,8Z,10E,14Z)-(12S)-12-hydroperoxyicosa-5,8,10,14-tetraenoate => (5Z,9E,14Z)-(11S,12S)-11,12-Epoxy-8-hydroxyeicosa-5,9,14-trienoate (EC 5.4.4.7)
   follows step 50
68. dioxygen + arachidonate => (8S)-HPETE (EC 1.13.11.40)
   follows step 1
69. (8S)-HPETE + 2 glutathione => 8(S)-HETE + H2O + glutathione disulfide (EC 1.11.1.12)
70. arachidonate + dioxygen + H2O => 8-epi-prostaglandin F2α (spontaneous)
   follows step 1
71. arachidonate + dioxygen + H2O => 5-iso prostaglandin F2α-VI (spontaneous)
   follows step 1
72. arachidonate + dioxygen + H2O => 11-HETE + hydrogen peroxide
   follows step 1
73. arachidonate + a reduced [NADPH-hemoprotein reductase] + dioxygen => 20-hydroxyarachidonate + an oxidized [NADPH-hemoprotein reductase] + H2O (EC 1.14.14.-)
   enzyme: arachidonate ω-hydroxylase, encoded by CYP4F2
   follows step 1
74. arachidonate + a reduced [NADPH-hemoprotein reductase] + dioxygen => 9-HETE + an oxidized [NADPH-hemoprotein reductase] + H2O (EC 1.14.14.-)
   follows step 1

Genes (31): ALOX5, LTC4S, DPEP1, DPEP2, PTGS1, PTGS2, PTGDS, HPGDS, PTGES, PTGES2, PTGES3, LTA4H, CYP4F2, PTGIS, TBXAS1, ALOX15, ALOX12, CYP2J2, ALOX15B, ALOXE3, CYP2D6, CYP4F3, EPHX3, GGT1, GGT5, GPX4, GSTM4, HPGD, PRXL2B, PTGR1, PTGR2

Pathway name: arachidonate metabolites biosynthesis

Identifier: PWY-8397
Pathway class: Fatty Acid and Lipid Biosynthesis
Expected taxonomic range: Eukaryota
